Protein biosynthesis > aminoacyl-tRNA synthetase activities > cysteine-tRNA ligase
Secale cereale, MapMan bin assignment (PLAZA 5.0)

Identifier: 17.2.5
Parent bin: Protein biosynthesis > aminoacyl-tRNA synthetase activities

Genes assigned to this bin (3):
- GWHGASIY002039
- GWHGASIY022258
- GWHGASIY027906
